Phospholipid biosynthesis in Chlamydia pneumoniae CWL029

Genome GCF_000008745.1 (Chlamydiota); 4 of 8 orthologous groups present.

- PlsC, 1-acyl-sn-glycerol-3-phosphate acyltransferase (COG0204; EC 2.3.1.51): CPN_RS02885 (WP_010883207.1, 212 aa), CPN_RS04745 (WP_010883556.1, 253 aa)
- Cls, Phosphatidylserine/phosphatidylglycerophosphate/cardiolipin synthase (COG1502; EC 2.7.8.8): CPN_RS01685 (WP_010882977.1, 353 aa), CPN_RS02210 (WP_010883078.1, 476 aa)
- Psd, Phosphatidylserine decarboxylase (COG0688; EC 4.1.1.65): CPN_RS04310 (WP_010883476.1, 301 aa)
- PgsA, Phosphatidylglycerophosphate synthase (COG0558; EC 2.7.8.5): CPN_RS03135 (WP_010883253.1, 168 aa), CPN_RS04875 (WP_010883582.1, 206 aa)
Not found in this genome: PlsB (COG2937), CdsA (COG0575), PgpA (COG1267), PgpB (COG0671)
